# Protein biosynthesis > aminoacyl-tRNA synthetase activities > phenylalanine-tRNA ligase heterodimer

Organism: Trifolium pratense
Source: MapMan bin assignment (PLAZA 5.0)

Protein biosynthesis > aminoacyl-tRNA synthetase activities > phenylalanine-tRNA ligase heterodimer > subunit alpha (2):
- TPR.G19411
- TPR.G23438

Protein biosynthesis > aminoacyl-tRNA synthetase activities > phenylalanine-tRNA ligase heterodimer > subunit beta (1):
- TPR.G23867

Identifier: 17.2.16
Parent bin: Protein biosynthesis > aminoacyl-tRNA synthetase activities
Child terms with annotated genes: Protein biosynthesis > aminoacyl-tRNA synthetase activities > phenylalanine-tRNA ligase heterodimer > subunit alpha (2); Protein biosynthesis > aminoacyl-tRNA synthetase activities > phenylalanine-tRNA ligase heterodimer > subunit beta (1)
